One subsystem of EMBL GEMs Paenisporosarcina indica PN2, a genome-scale metabolic model of Paenisporosarcina indica PN2: 28 reactions and 27 genes.
The model file names no subsystems; reactions are grouped by the subsystem or pathway that their identifiers have in BiGG, VMH, KEGG or MetaCyc, so a group may be only a fragment of its pathway.

1. Acetylornithine deacetylase, EC 3.5.1.16
   N2-Acetyl-L-ornithine + H2O → Acetate + Ornithine  (cytosol)
   Genes: WP_075617214.1 or WP_075619229.1

2. Ornithine carbamoyltransferase, EC 2.1.3.3
   Carbamoyl phosphate + Ornithine ⇌ L-Citrulline + H+ + Phosphate  (cytosol)

3. Argininosuccinate synthase, EC 6.3.4.5
   L-Aspartate + ATP + L-Citrulline → AMP + N(omega)-(L-Arginino)succinate + H+ + Diphosphate  (cytosol)
   Genes: WP_075617890.1

4. Argininosuccinate lyase, EC 4.3.2.1
   N(omega)-(L-Arginino)succinate ⇌ L-Arginine + Fumarate  (cytosol)
   Genes: WP_075617889.1

5. Arginine decarboxylase, EC 4.1.1.19
   L-Arginine + H+ → Agmatine + CO2  (cytosol)
   Genes: WP_075617419.1

6. Agmatinase, EC 3.5.3.11
   Agmatine + H2O → Putrescine + Urea  (cytosol)
   Genes: WP_075618415.1

7. Putrescine Transaminase, EC 2.6.1.82
   2-Oxoglutarate + Putrescine → 4-Aminobutanal + L-Glutamate  (cytosol)
   Genes: WP_075618633.1

8. Aminobutyraldehyde dehydrogenase, EC 1.2.1.3
   4-Aminobutanal + H2O + Nicotinamide adenine dinucleotide → 4-Aminobutanoate + 2 H+ + Nicotinamide adenine dinucleotide - reduced  (cytosol)
   Genes: WP_075617829.1

9. 4-aminobutyrate transaminase, EC 2.6.1.19
   4-Aminobutanoate + 2-Oxoglutarate → L-Glutamate + Succinic semialdehyde  (cytosol)
   Genes: WP_075618633.1

10. N-acetylglutamate synthase, EC 2.3.1.1
   Acetyl-CoA + L-Glutamate → N-Acetyl-L-glutamate + Coenzyme A + H+  (cytosol)
   Genes: WP_075619500.1

11. Acetylornithine transaminase, EC 2.6.1.11
   N2-Acetyl-L-ornithine + 2-Oxoglutarate ⇌ N-Acetyl-L-glutamate 5-semialdehyde + L-Glutamate  (cytosol)
   Genes: WP_075618633.1

12. N-acetylornithine deacetylase
   N-Acetyl-L-glutamate 5-semialdehyde + H2O → Acetate + L-Glutamate 5-semialdehyde  (cytosol)
   Genes: WP_075617214.1 or WP_075619229.1

13. L-glutamate 5-semialdehyde dehydratase (spontaneous)
   L-Glutamate 5-semialdehyde → 1-Pyrroline-5-carboxylate + H+ + H2O  (cytosol)
   Genes: none (spontaneous)

14. 1-pyrroline-5-carboxylate dehydrogenase, EC 1.5.1.12
   1-Pyrroline-5-carboxylate + 2 H2O + Nicotinamide adenine dinucleotide → L-Glutamate + H+ + Nicotinamide adenine dinucleotide - reduced  (cytosol)
   Genes: WP_075620500.1

15. 2-keto-4-methylthiobutyrate transamination, EC 2.6.1.5, 2.6.1.57
   L-Glutamate + 2-keto-4-methylthiobutyrate → 2-Oxoglutarate + L-Methionine  (cytosol)
   Genes: WP_075619052.1

16. Ornithine transaminase, EC 2.6.1.13
   2-Oxoglutarate + Ornithine → L-Glutamate + L-Glutamate 5-semialdehyde  (cytosol)
   Genes: WP_075620501.1

17. Pyrroline-5-carboxylate reductase, EC 1.5.1.2
   1-Pyrroline-5-carboxylate + 2 H+ + Nicotinamide adenine dinucleotide phosphate - reduced → Nicotinamide adenine dinucleotide phosphate + L-Proline  (cytosol)
   Genes: WP_075617895.1

18. Proline dehydrogenase, EC 1.5.99.8
   Flavin adenine dinucleotide oxidized + L-Proline → 1-Pyrroline-5-carboxylate + Flavin adenine dinucleotide reduced + H+  (cytosol)
   Genes: WP_075618754.1

19. Succinate-semialdehyde dehydrogenase (NAD), EC 1.2.1.24
   H2O + Nicotinamide adenine dinucleotide + Succinic semialdehyde → 2 H+ + Nicotinamide adenine dinucleotide - reduced + Succinate  (cytosol)
   Genes: WP_075617754.1

20. Succinate-semialdehyde dehydrogenase (NADP), EC 1.2.1.79
   H2O + Nicotinamide adenine dinucleotide phosphate + Succinic semialdehyde → 2 H+ + Nicotinamide adenine dinucleotide phosphate - reduced + Succinate  (cytosol)
   Genes: WP_075617186.1

21. Spermidine synthase, EC 2.5.1.16
   S-Adenosylmethioninamine + Putrescine → 5-Methylthioadenosine + H+ + Spermidine  (cytosol)
   Genes: WP_075618416.1

22. Methylthioadenosine nucleosidase, EC 3.2.2.9
   5-Methylthioadenosine + H2O → 5-Methylthio-D-ribose + Adenine  (cytosol)
   Genes: WP_075618152.1

23. 5-methylthioribose kinase, EC 2.7.1.100
   5-Methylthio-D-ribose + ATP → ADP + H+ + 5-Methylthio-5-deoxy-D-ribose 1-phosphate  (cytosol)
   Genes: WP_075618218.1

24. 5-methylthioribose-1-phosphate isomerase, EC 5.3.1.23
   5-Methylthio-5-deoxy-D-ribose 1-phosphate ⇌ 5-Methylthio-5-deoxy-D-ribulose 1-phosphate  (cytosol)
   Genes: WP_075617717.1

25. 5-Methylthio-5-deoxy-D-ribulose 1-phosphate dehydratase, EC 4.2.1.109
   5-Methylthio-5-deoxy-D-ribulose 1-phosphate → H2O + 2,3-diketo-5-methylthio-1-phosphopentane  (cytosol)
   Genes: WP_075617720.1

26. Adenosylmethionine decarboxylase, EC 4.1.1.50
   S-Adenosyl-L-methionine + H+ → S-Adenosylmethioninamine + CO2  (cytosol)
   Genes: WP_075618012.1 or WP_075620036.1

27. Aminopeptidase (pro-gly)
   H2O + L-Prolinylglycine → Glycine + L-Proline  (cytosol)
   Genes: WP_075619745.1 or WP_084544155.1

28. Carbamoyl-phosphate synthase (glutamine-hydrolysing), EC 6.3.5.5
   2 ATP + L-Glutamine + H2O + Bicarbonate → 2 ADP + Carbamoyl phosphate + L-Glutamate + 2 H+ + Phosphate  (cytosol)
   Genes: WP_075617495.1 and WP_075617496.1

Genes: WP_075618633.1, WP_075617829.1, WP_075619500.1, WP_075617214.1, WP_075619229.1, WP_075618012.1, WP_075620036.1, WP_075618415.1, WP_075619745.1, WP_084544155.1, WP_075617419.1, WP_075617889.1, WP_075617890.1, WP_075617495.1, WP_075617496.1, WP_075617720.1, WP_075618152.1, WP_075617717.1, WP_075618218.1, WP_075620501.1, WP_075620500.1, WP_075617895.1, WP_075618754.1, WP_075618416.1, WP_075617754.1, WP_075617186.1, WP_075619052.1

Subsystem: Arginine and proline metabolism